# Benzoate degradation - Rhodobacterales bacterium HKCCA1288
KEGG pathway rbx00362
Organism: Rhodobacterales bacterium HKCCA1288 (Prokaryotes > Bacteria > Alphaproteobacteria > unclassified Rhodobacterales)
Projected from a reference pathway through KEGG orthologs, so not all of it need apply to this organism.
Class: Metabolism > Xenobiotics biodegradation and metabolism

[Reactions]
- 2-Oxo-2,3-dihydrofuran-5-acetate => 3-Oxoadipate. 2-Oxo-2,3-dihydrofuran-5-acetate + H2O <=> 3-Oxoadipate (R02991, EC 3.1.1.24). Catalysed by 3-oxoadipate enol-lactonase: pcaD (I3V23_03990), pcaD (I3V23_07655).
- Cyclohexane-1-carboxylate => trans-4-Hydroxycyclohexanecarboxylate. Cyclohexane-1-carboxylate + 2 Reduced ferredoxin + Oxygen + 2 H+ <=> trans-4-Hydroxycyclohexanecarboxylate + 2 Oxidized ferredoxin + H2O (R13327, EC 1.14.15.40). Catalysed by 3-phenylpropionate/trans-cinnamate dioxygenase ferredoxin reductase component: I3V23_09735; ferredoxin, 2Fe-2S: I3V23_00415.
- Catechol => 2-Hydroxymuconate semialdehyde. Catechol + Oxygen <=> 2-Hydroxymuconate semialdehyde (R00816, EC 1.13.11.2). Catalysed by catechol 2,3-dioxygenase: I3V23_11285.
- 2-Carboxy-2,5-dihydro-5-oxofuran-2-acetate <=> 2-Oxo-2,3-dihydrofuran-5-acetate. 2-Carboxy-2,5-dihydro-5-oxofuran-2-acetate <=> 2-Oxo-2,3-dihydrofuran-5-acetate + CO2 (R03470, EC 4.1.1.44). Catalysed by 4-carboxymuconolactone decarboxylase: I3V23_04940.
- Glutaryl-CoA => Crotonoyl-CoA. Glutaryl-CoA + Electron-transferring flavoprotein <=> Crotonoyl-CoA + Reduced electron-transferring flavoprotein + CO2 (R02488, EC 1.3.8.6). Catalysed by glutaryl-CoA dehydrogenase: I3V23_12960.
- (S)-3-Hydroxybutanoyl-CoA => Acetoacetyl-CoA. (S)-3-Hydroxybutanoyl-CoA + NADP+ <=> Acetoacetyl-CoA + NADPH + H+ (R01976, EC 1.1.1.157). Catalysed by 3-hydroxybutyryl-CoA dehydrogenase: I3V23_10370.
- Acetoacetyl-CoA => Acetyl-CoA. 2 Acetyl-CoA <=> CoA + Acetoacetyl-CoA (R00238, EC 2.3.1.9). Catalysed by acetyl-CoA C-acetyltransferase: I3V23_08435.
- 3-Sulfocatechol => 2-Hydroxymuconate. 3-Sulfocatechol + Oxygen + H2O <=> 2-Hydroxymuconate + Sulfite (R07795, EC 1.13.11.2). Catalysed by catechol 2,3-dioxygenase: I3V23_11285.
